# Vancomycin resistance - Dyella thiooxydans
KEGG pathway dtx01502
Organism: Dyella thiooxydans (Prokaryotes > Bacteria > other Gammaproteobacteria > Dyella)
Genes are placed on KEGG's reference pathway by orthology. The organism may not use every step.
Class: Human Diseases > Drug resistance: antimicrobial

## Genes
ATSB10_22920: D-alanine--D-alanine ligase [K01921; EC 6.3.2.4]
ATSB10_16670: alanine racemase [K01775; EC 5.1.1.1]
ATSB10_22970: UDP-N-acetylmuramoylalanyl-D-glutamyl-2,6-diaminopimelate--D-alanyl-D-alanine ligase [K01929; EC 6.3.2.10]
ATSB10_22960: phospho-N-acetylmuramoyl-pentapeptide-transferase [K01000; EC 2.7.8.13]
ATSB10_22940: UDP-diphospho-muramoylpentapeptide beta-N-acetylglucosaminyltransferase [K02563; EC 2.4.1.227]
